Organism: Thiothrix caldifontis. Proteins placed by automatic annotation (unreviewed entries).

Sub-pathway: isopentenyl diphosphate from 1-deoxy-D-xylulose 5-phosphate
Step 1 of 6: 1-deoxy-D-xylulose-5-phosphate reductoisomerase (EC 1.1.1.267). Genes: dxr (SAMN05660964_01953, A0A1H4CI95)
  2-C-methyl-D-erythritol 4-phosphate + NADP(+) = 1-deoxy-D-xylulose 5-phosphate + NADPH + H(+) [RHEA:13717]
Step 2 of 6: 2-C-methyl-D-erythritol 4-phosphate cytidylyltransferase (EC 2.7.7.60). Genes: ispD (SAMN05660964_02393, A0A1H4DXC9)
  2-C-methyl-D-erythritol 4-phosphate + CTP + H(+) = 4-CDP-2-C-methyl-D-erythritol + diphosphate [RHEA:13429]
Step 3 of 6: 4-(cytidine 5'-diphospho)-2-C-methyl-D-erythritol kinase (EC 2.7.1.148). Genes: ispE (SAMN05660964_02078, A0A1H4CU73)
  4-CDP-2-C-methyl-D-erythritol + ATP = 4-CDP-2-C-methyl-D-erythritol 2-phosphate + ADP + H(+) [RHEA:18437]
Step 4 of 6: 2-C-methyl-D-erythritol 2,4-cyclodiphosphate synthase (EC 4.6.1.12). Genes: ispF (SAMN05660964_00817, A0A1H3Y468)
  4-CDP-2-C-methyl-D-erythritol 2-phosphate = 2-C-methyl-D-erythritol 2,4-cyclic diphosphate + CMP [RHEA:23864]
Step 5 of 6: (E)-4-hydroxy-3-methylbut-2-enyl-diphosphate synthase (flavodoxin) (EC 1.17.7.3). Genes: ispG (SAMN05660964_03508, A0A1H4GI73)
  (2E)-4-hydroxy-3-methylbut-2-enyl diphosphate + oxidized [flavodoxin] + H2O + 2 H(+) = 2-C-methyl-D-erythritol 2,4-cyclic diphosphate + reduced [flavodoxin] [RHEA:43604]
Step 6 of 6: 4-hydroxy-3-methylbut-2-enyl diphosphate reductase (EC 1.17.7.4). Genes: ispH (SAMN05660964_00526, A0A1H3WZ23)
  dimethylallyl diphosphate + 2 oxidized [2Fe-2S]-[ferredoxin] + H2O = (2E)-4-hydroxy-3-methylbut-2-enyl diphosphate + 2 reduced [2Fe-2S]-[ferredoxin] + 2 H(+) [RHEA:24825]
  isopentenyl diphosphate + 2 oxidized [2Fe-2S]-[ferredoxin] + H2O = (2E)-4-hydroxy-3-methylbut-2-enyl diphosphate + 2 reduced [2Fe-2S]-[ferredoxin] + 2 H(+) [RHEA:24488]

Pathway: isopentenyl diphosphate biosynthesis via DXP pathway (isoprenoid biosynthesis) in Thiothrix caldifontis.
